L-phenylalanine degradation in Geodermatophilus obscurus DSM 43160

Class: Amino-acid degradation. Proteins placed by automatic annotation (unreviewed entries).

Other members. Genes: Gobs_1916 (D2SEE7)
